One subsystem of Gut microbiome atlas model msp_0735, a genome-scale metabolic model of Monoglobus pectinilyticus (metagenomic species pangenome msp_0735): 15 reactions.
The model file names no subsystems; reactions are grouped by the subsystem or pathway that their identifiers have in BiGG, VMH, KEGG or MetaCyc, so a group may be only a fragment of its pathway.

reaction | equation | compartment | EC | gene rule | PMID
ATP:D-ribose 5-phosphotransferase | ATP + D-Ribose -> ADP + ribose-5-phosphate | cytosol | 2.7.1.15 | - | -
ATP:D-ribose-5-phosphate pyrophosphotransferase | ATP + ribose-5-phosphate -> AMP + PRPP | cytosol | 2.7.6.1 | - | -
D-Ribose-5-phosphate ketol-isomerase | ribose-5-phosphate <-> D-Ribulose5-phosphate | cytosol | 5.3.1.6 | - | -
D-Ribulose-5-phosphate 3-epimerase | D-Ribulose5-phosphate <-> D-Xylulose5-phosphate | cytosol | 5.1.3.1 | - | -
D-Xylulose 5-phosphate D-glyceraldehyde-3-phosphate-lyase | Phosphate + H+ + D-Xylulose5-phosphate -> H2O + Glyceraldehyde3-phosphate + Acetylphosphate | cytosol | 4.1.2.9 | - | -
2-Deoxy-D-ribose-5-phosphate acetaldehyde-lyase | deoxyribose-5-phosphate <-> Acetaldehyde + Glyceraldehyde3-phosphate | cytosol | 4.1.2.4 | - | -
Sedoheptulose-7-phosphate:D-glyceraldehyde-3-phosphate | Glyceraldehyde3-phosphate + Sedoheptulose7-phosphate -> ribose-5-phosphate + D-Xylulose5-phosphate | cytosol | 2.2.1.1 | - | -
D-Ribose 1,5-phosphomutase | Ribose 1-phosphate <-> ribose-5-phosphate | cytosol | 5.4.2.2, 5.4.2.7 | - | -
Sedoheptulose-7-phosphate:D-glyceraldehyde-3-phosphate | Glyceraldehyde3-phosphate + Sedoheptulose7-phosphate <-> D-fructose-6-phosphate + D-Erythrose4-phosphate | cytosol | 2.2.1.2 | - | -
2-dehydro-3-deoxy-D-gluconate-6-phosphate | 2-Keto-3-deoxy-6-phosphogluconate <-> Pyruvate + Glyceraldehyde3-phosphate | cytosol | 4.1.2.14 | - | -
D-Glucono-1,5-lactone lactonohydrolase | H2O + Gluconolactone -> H+ + GLCN | cytosol | 3.1.1.17 | - | -
ATP:2-dehydro-3-deoxy-D-gluconate 6-phosphotransferase | ATP + 2-keto-3-deoxygluconate -> ADP + 2-Keto-3-deoxy-6-phosphogluconate | cytosol | 2.7.1.45 | - | -
6-Phospho-D-glucono-1,5-lactone lactonohydrolase | H2O + 6-phospho-D-glucono-1-5-lactone -> H+ + 6-Phospho-D-gluconate | cytosol | 3.1.1.31 | - | -
Deoxyribokinase | ADP + deoxyribose-5-phosphate <-> ATP + Thyminose | cytosol | 2.7.1.15 | - | -
glycerate kinase | ATP + Glycerate -> ADP + 2-Phospho-D-glycerate | cytosol | 2.7.1.31 | - | -

Subsystem: Pentose phosphate pathway